Biotin metabolism - Enterobacter asburiae L1
KEGG pathway eau00780
Organism: Enterobacter asburiae L1 (Prokaryotes > Bacteria > Enterobacteria > Enterobacter)
The steps and any description are KEGG's general ones. This genome's genes are matched to them by orthology.
Class: Metabolism > Metabolism of cofactors and vitamins

[Pimeloyl-ACP biosynthesis, BioC-BioH pathway, malonyl-ACP => pimeloyl-ACP (module M00572, complete in this genome)]
(1) Malonyl-[acyl-carrier protein] => Malonyl-[acp] methyl ester. S-Adenosyl-L-methionine + Malonyl-[acyl-carrier protein] <=> S-Adenosyl-L-homocysteine + Malonyl-[acp] methyl ester (R09543, EC 2.1.1.197). Catalysed by malonyl-CoA O-methyltransferase: DI57_12065.
(2) Malonyl-[acp] methyl ester => 3-Ketoglutaryl-[acp] methyl ester. Malonyl-[acp] methyl ester + Malonyl-[acyl-carrier protein] <=> 3-Ketoglutaryl-[acp] methyl ester + CO2 + Acyl-carrier protein (R10115, EC 2.3.1.179, 2.3.1.41). Catalysed by 3-oxoacyl-[acyl-carrier-protein] synthase I: DI57_03525, DI57_19890; 3-oxoacyl-[acyl-carrier-protein] synthase II: DI57_10305, DI57_19875.
(3) 3-Ketoglutaryl-[acp] methyl ester => 3-Hydroxyglutaryl-[acp] methyl ester. 3-Ketoglutaryl-[acp] methyl ester + NADPH + H+ <=> 3-Hydroxyglutaryl-[acp] methyl ester + NADP+ (R10116, EC 1.1.1.100). Catalysed by 3-oxoacyl-[acyl-carrier protein] reductase: fabG (DI57_10315), DI57_11655, DI57_12810, fabG (DI57_19880).
(4) 3-Hydroxyglutaryl-[acp] methyl ester => Enoylglutaryl-[acp] methyl ester. 3-Hydroxyglutaryl-[acp] methyl ester <=> Enoylglutaryl-[acp] methyl ester + H2O (R10117, EC 4.2.1.59). Catalysed by 3-hydroxyacyl-[acyl-carrier-protein] dehydratase: DI57_14515.
(5) Enoylglutaryl-[acp] methyl ester => Glutaryl-[acp] methyl ester. Enoylglutaryl-[acp] methyl ester + NADPH + H+ <=> Glutaryl-[acp] methyl ester + NADP+ (R10118, EC 1.3.1.10). Catalysed by enoyl-[acyl-carrier protein] reductase I: DI57_06600.
(6) Glutaryl-[acp] methyl ester => 3-Ketopimeloyl-[acp] methyl ester. Glutaryl-[acp] methyl ester + Malonyl-[acyl-carrier protein] <=> 3-Ketopimeloyl-[acp] methyl ester + CO2 + Acyl-carrier protein (R10119, EC 2.3.1.179, 2.3.1.41). Catalysed by 3-oxoacyl-[acyl-carrier-protein] synthase I: DI57_03525, DI57_19890; 3-oxoacyl-[acyl-carrier-protein] synthase II: DI57_10305, DI57_19875.
(7) 3-Ketopimeloyl-[acp] methyl ester => 3-Hydroxypimeloyl-[acp] methyl ester. 3-Ketopimeloyl-[acp] methyl ester + NADPH + H+ <=> 3-Hydroxypimeloyl-[acp] methyl ester + NADP+ (R10120, EC 1.1.1.100). Catalysed by 3-oxoacyl-[acyl-carrier protein] reductase: fabG, DI57_11655, DI57_12810.
(8) 3-Hydroxypimeloyl-[acp] methyl ester => Enoylpimeloyl-[acp] methyl ester. 3-Hydroxypimeloyl-[acp] methyl ester <=> Enoylpimeloyl-[acp] methyl ester + H2O (R10121, EC 4.2.1.59). Catalysed by 3-hydroxyacyl-[acyl-carrier-protein] dehydratase: DI57_14515.
(9) Enoylpimeloyl-[acp] methyl ester => Pimeloyl-[acyl-carrier protein] methyl ester. Enoylpimeloyl-[acp] methyl ester + NADPH + H+ <=> Pimeloyl-[acyl-carrier protein] methyl ester + NADP+ (R10122, EC 1.3.1.10). Catalysed by enoyl-[acyl-carrier protein] reductase I: DI57_06600.
(10) Pimeloyl-[acyl-carrier protein] methyl ester => Pimeloyl-[acyl-carrier protein]. Pimeloyl-[acyl-carrier protein] methyl ester + H2O <=> Pimeloyl-[acyl-carrier protein] + Methanol (R09725, EC 3.1.1.85). Catalysed by pimeloyl-[acyl-carrier protein] methyl ester esterase: DI57_20075.

[Biotin biosynthesis, pimeloyl-ACP/CoA => biotin (module M00123, complete in this genome)]
(1) Pimeloyl-[acyl-carrier protein] => 8-Amino-7-oxononanoate. Pimeloyl-[acyl-carrier protein] + L-Alanine <=> 8-Amino-7-oxononanoate + Acyl-carrier protein + CO2 (R10124, EC 2.3.1.47). Catalysed by 8-amino-7-oxononanoate synthase: DI57_12070.
(2) New starting compound: Pimeloyl-CoA => 8-Amino-7-oxononanoate. Pimeloyl-CoA + L-Alanine <=> 8-Amino-7-oxononanoate + CoA + CO2 (R03210, EC 2.3.1.47). Catalysed by 8-amino-7-oxononanoate synthase: DI57_12070.
(3) 8-Amino-7-oxononanoate => 7,8-Diaminononanoate. S-Adenosyl-L-methionine + 8-Amino-7-oxononanoate <=> S-Adenosyl-4-methylthio-2-oxobutanoate + 7,8-Diaminononanoate (R03231, EC 2.6.1.62). Catalysed by adenosylmethionine---8-amino-7-oxononanoate aminotransferase: DI57_12080.
(4) 7,8-Diaminononanoate => Dethiobiotin. ATP + 7,8-Diaminononanoate + CO2 <=> ADP + Orthophosphate + Dethiobiotin (R03182, EC 6.3.3.3). Catalysed by dethiobiotin synthetase: DI57_08895, bioD (DI57_12060).
(5) Dethiobiotin => Biotin. Dethiobiotin + Sulfur donor + 2 S-Adenosyl-L-methionine + 2 e- + 2 H+ <=> Biotin + 2 L-Methionine + 2 5'-Deoxyadenosine (R01078, EC 2.8.1.6). Catalysed by biotin synthase: DI57_12075.

[Further reactions]
8-Amino-7-(carboxyamino)nonanoate => Dethiobiotin. 8-Amino-7-(carboxyamino)nonanoate + ATP <=> Dethiobiotin + ADP + Orthophosphate (R12934, EC 6.3.3.3). Catalysed by dethiobiotin synthetase: DI57_08895, bioD.
Biotin => Biotinyl-5'-AMP. ATP + Biotin <=> Diphosphate + Biotinyl-5'-AMP (R01074, EC 6.3.4.15). Catalysed by BirA family transcriptional regulator, biotin operon repressor / biotin---[acetyl-CoA-carboxylase] ligase: DI57_19610.
Biotinyl-5'-AMP => Holo-[carboxylase]. Biotinyl-5'-AMP + Apo-[carboxylase] <=> AMP + Holo-[carboxylase] (R05145, EC 6.3.4.15). Catalysed by BirA family transcriptional regulator, biotin operon repressor / biotin---[acetyl-CoA-carboxylase] ligase: DI57_19610.
Biotin sulfoxide => Biotin. Biotin sulfoxide + NADPH + H+ <=> Biotin + NADP+ + H2O (R10127, EC 1.-.-.-). Catalysed by biotin/methionine sulfoxide reductase: DI57_17595.

[Modules complete in this genome]
Biotin biosynthesis, pimeloyl-ACP/CoA => biotin (M00123)
Pimeloyl-ACP biosynthesis, BioC-BioH pathway, malonyl-ACP => pimeloyl-ACP (M00572)
